One subsystem of EMBL GEMs Devosia riboflavina IFO13584, a genome-scale metabolic model of Devosia riboflavina IFO13584: 3 reactions and 4 genes.
The model file names no subsystems; reactions are grouped by the subsystem or pathway that their identifiers have in BiGG, VMH, KEGG or MetaCyc, so a group may be only a fragment of its pathway.

1. Carboxyspermidine dehydrogenase, EC 1.5.1.43
   L-Aspartate 4-semialdehyde + H+ + Nicotinamide adenine dinucleotide phosphate - reduced + Putrescine -> H2O + Nicotinamide adenine dinucleotide phosphate + Carboxyspermidine  (cytosol)
   Genes: WP_051961235.1

2. Carboxynorspermidine decarboxylase, EC 4.1.1.96
   H+ + Carboxyspermidine -> CO2 + Spermidine  (cytosol)
   Genes: WP_035087255.1

3. Ornithine transacetylase, EC 2.3.1.35
   N2-Acetyl-L-ornithine + L-Glutamate <-> N-Acetyl-L-glutamate + Ornithine  (cytosol)
   Genes: WP_035083645.1 or WP_035086781.1

Subsystem: Amino Acid Metabolism